Caprolactam degradation - Corynebacterium heidelbergense
KEGG pathway chei00930
Organism: Corynebacterium heidelbergense (Prokaryotes > Bacteria > Actinomycetota > Corynebacterium)
Genes are placed on KEGG's reference pathway by orthology. The organism may not use every step.
Class: Metabolism > Xenobiotics biodegradation and metabolism

[Reactions]
5-Carboxy-2-pentenoyl-CoA => (3S)-3-Hydroxyadipyl-CoA. 5-Carboxy-2-pentenoyl-CoA + H2O <=> (3S)-3-Hydroxyadipyl-CoA (R06942, EC 4.2.1.17). Catalysed by enoyl-CoA hydratase: echA1 (CHEID_02005); 3-hydroxyacyl-CoA dehydrogenase / enoyl-CoA hydratase / 3-hydroxybutyryl-CoA epimerase: fadJ (CHEID_00850).
(3S)-3-Hydroxyadipyl-CoA => 3-Oxoadipyl-CoA. (3S)-3-Hydroxyadipyl-CoA + NAD+ <=> 3-Oxoadipyl-CoA + NADH + H+ (R06941, EC 1.1.1.35). Catalysed by 3-hydroxyacyl-CoA dehydrogenase / enoyl-CoA hydratase / 3-hydroxybutyryl-CoA epimerase: fadJ.
